Aqcoe7G051800 targets
Aquilegia coerulea, PlantRegMap

Method: promoter scan with the factor's binding motif, no further support

Genes with the motif in their promoter (915):
Aqcoe3G304200, Aqcoe2G209100, Aqcoe1G208000, Aqcoe3G114400, Aqcoe0024s0006, Aqcoe2G102100, Aqcoe2G289900, Aqcoe2G144600, Aqcoe3G021000, Aqcoe7G015300, Aqcoe7G228500, Aqcoe1G105800, Aqcoe1G254400, Aqcoe1G166500, Aqcoe5G353100, Aqcoe4G186400, Aqcoe7G153600, Aqcoe5G462100, Aqcoe2G184900, Aqcoe5G392300, Aqcoe2G102000, Aqcoe6G226200, Aqcoe1G349400, Aqcoe1G061100, Aqcoe2G103300,
Aqcoe2G274900, Aqcoe4G064900, Aqcoe5G048900, Aqcoe6G096700, Aqcoe1G258900, Aqcoe2G282800, Aqcoe1G245100, Aqcoe7G062300, Aqcoe1G055300, Aqcoe2G292100, Aqcoe6G327300, Aqcoe6G290400, Aqcoe1G342900, Aqcoe2G301000, Aqcoe7G348200, Aqcoe1G472100, Aqcoe7G317500, Aqcoe7G272500, Aqcoe1G032400, Aqcoe7G089400, Aqcoe3G044300, Aqcoe1G110000, Aqcoe2G287300, Aqcoe7G180900, Aqcoe6G250200,
Aqcoe7G236200, Aqcoe5G314200, Aqcoe7G113400, Aqcoe1G008200, Aqcoe2G205400, Aqcoe7G415500, Aqcoe3G154000, Aqcoe6G323100, Aqcoe2G370100, Aqcoe6G129900, Aqcoe6G214300, Aqcoe1G176500, Aqcoe7G348300, Aqcoe7G153300, Aqcoe6G231500, Aqcoe3G028400, Aqcoe7G107200, Aqcoe4G090700, Aqcoe2G434700, Aqcoe2G004100, Aqcoe1G025300, Aqcoe4G298400, Aqcoe3G072000, Aqcoe2G324300, Aqcoe6G063400,
Aqcoe3G379800, Aqcoe5G107000, Aqcoe6G210400, Aqcoe1G038400, Aqcoe3G058000, Aqcoe5G473100, Aqcoe1G499600, Aqcoe1G310400, Aqcoe2G405100, Aqcoe1G471400, Aqcoe7G373600, Aqcoe2G036400, Aqcoe2G061400, Aqcoe2G346900, Aqcoe3G396900, Aqcoe1G262300, Aqcoe7G429700, Aqcoe2G368100, Aqcoe7G171600, Aqcoe1G252000, Aqcoe3G018300, Aqcoe6G271800, Aqcoe7G132900, Aqcoe7G439300, Aqcoe5G222600,
Aqcoe6G037900, Aqcoe1G068300, Aqcoe5G256400, Aqcoe6G005700, Aqcoe3G247200, Aqcoe7G111900, Aqcoe1G493800, Aqcoe6G215300, Aqcoe1G047900, Aqcoe3G336700, Aqcoe1G040600, Aqcoe6G213600, Aqcoe5G234600, Aqcoe3G206400, Aqcoe6G222500, Aqcoe5G316700, Aqcoe1G261800, Aqcoe6G167800, Aqcoe2G408000, Aqcoe5G409400, Aqcoe2G014000, Aqcoe1G387600, Aqcoe2G117300, Aqcoe5G405200, Aqcoe3G408500,
Aqcoe5G408600, Aqcoe1G011700, Aqcoe2G341600, Aqcoe1G090000, Aqcoe2G147100, Aqcoe2G341500, Aqcoe4G063400, Aqcoe5G090800, Aqcoe7G009200, Aqcoe6G259600, Aqcoe1G127900, Aqcoe7G060800, Aqcoe7G133000, Aqcoe5G382200, Aqcoe3G320800, Aqcoe5G126000, Aqcoe3G347300, Aqcoe1G488900, Aqcoe6G148000, Aqcoe2G193200, Aqcoe1G086200, Aqcoe7G179500, Aqcoe4G268800, Aqcoe5G284100, Aqcoe1G424000,
Aqcoe3G401200, Aqcoe6G115700, Aqcoe3G347500, Aqcoe5G377900, Aqcoe3G076900, Aqcoe3G380200, Aqcoe6G265500, Aqcoe5G246900, Aqcoe2G389800, Aqcoe5G139300, Aqcoe7G183300, Aqcoe5G180800, Aqcoe6G082700, Aqcoe3G388000, Aqcoe1G469800, Aqcoe1G230400, Aqcoe1G308800, Aqcoe4G157500, Aqcoe3G286800, Aqcoe4G213200, Aqcoe6G111900, Aqcoe3G065200, Aqcoe3G299600, Aqcoe7G072000, Aqcoe2G182900,
Aqcoe3G058600, Aqcoe1G262000, Aqcoe3G036400, Aqcoe7G219800, Aqcoe5G255500, Aqcoe5G250500, Aqcoe3G080300, Aqcoe7G284400, Aqcoe1G170700, Aqcoe7G010900, Aqcoe7G283800, Aqcoe2G436500, Aqcoe1G274100, Aqcoe6G066400, Aqcoe6G323300, Aqcoe3G092200, Aqcoe3G212800, Aqcoe7G313100, Aqcoe4G073500, Aqcoe1G103800, Aqcoe4G283300, Aqcoe5G214200, Aqcoe5G038100, Aqcoe2G196800, Aqcoe5G430300,
Aqcoe1G071000, Aqcoe2G327600, Aqcoe4G303100, Aqcoe3G427500, Aqcoe4G144000, Aqcoe5G418900, Aqcoe4G177100, Aqcoe2G201900, Aqcoe1G047700, Aqcoe3G239900, Aqcoe2G343600, Aqcoe5G315000, Aqcoe3G289100, Aqcoe3G386800, Aqcoe1G017800, Aqcoe6G213400, Aqcoe2G199900, Aqcoe5G148500, Aqcoe7G088900, Aqcoe2G285400, Aqcoe2G181600, Aqcoe3G038700, Aqcoe7G387200, Aqcoe6G025800, Aqcoe6G062800,
Aqcoe1G077100, Aqcoe7G363900, Aqcoe6G216100, Aqcoe2G102700, Aqcoe1G451400, Aqcoe5G176900, Aqcoe2G438600, Aqcoe5G070300, Aqcoe3G246400, Aqcoe3G201400, Aqcoe3G256300, Aqcoe2G292000, Aqcoe1G391600, Aqcoe2G034900, Aqcoe3G129500, Aqcoe5G251600, Aqcoe5G194300, Aqcoe2G191200, Aqcoe2G410800, Aqcoe5G383700, Aqcoe4G299100, Aqcoe7G358700, Aqcoe4G096200, Aqcoe1G424600, Aqcoe2G356800,
Aqcoe1G472200, Aqcoe5G275700, Aqcoe4G057200, Aqcoe1G404100, Aqcoe3G043300, Aqcoe3G396000, Aqcoe2G394000, Aqcoe3G160100, Aqcoe5G206900, Aqcoe7G325600, Aqcoe6G093000, Aqcoe7G244600, Aqcoe2G177800, Aqcoe3G138200, Aqcoe7G046100, Aqcoe1G041500, Aqcoe5G268700, Aqcoe2G272000, Aqcoe3G188900, Aqcoe5G067900, Aqcoe1G025700, Aqcoe0493s0001, Aqcoe2G047700, Aqcoe5G284000, Aqcoe2G199300,
Aqcoe7G186600, Aqcoe3G352900, Aqcoe5G135600, Aqcoe5G083900, Aqcoe7G145100, Aqcoe1G161300, Aqcoe1G365500, Aqcoe7G350600, Aqcoe1G184500, Aqcoe3G299500, Aqcoe2G368500, Aqcoe6G065100, Aqcoe2G081300, Aqcoe3G361500, Aqcoe3G087000, Aqcoe2G359100, Aqcoe3G381500, Aqcoe3G008000, Aqcoe5G213400, Aqcoe1G201700, Aqcoe2G246000, Aqcoe3G056400, Aqcoe5G012400, Aqcoe5G010700, Aqcoe6G103100,
Aqcoe5G219800, Aqcoe7G006300, Aqcoe6G176500, Aqcoe2G018800, Aqcoe3G109200, Aqcoe2G128400, Aqcoe1G056100, Aqcoe6G088900, Aqcoe7G422200, Aqcoe2G009100, Aqcoe6G301200, Aqcoe2G371800, Aqcoe6G155400, Aqcoe2G013400, Aqcoe6G321500, Aqcoe1G107300, Aqcoe6G015900, Aqcoe2G361400, Aqcoe4G168200, Aqcoe1G290800, Aqcoe7G205300, Aqcoe1G051100, Aqcoe7G365300, Aqcoe2G106100, Aqcoe7G181900,
Aqcoe7G224100, Aqcoe7G140700, Aqcoe1G282900, Aqcoe2G178600, Aqcoe5G066000, Aqcoe3G068200, Aqcoe7G148200, Aqcoe7G230100, Aqcoe7G190600, Aqcoe7G355900, Aqcoe1G471500, Aqcoe4G204300, Aqcoe2G319600, Aqcoe3G274200, Aqcoe5G354100, Aqcoe1G360900, Aqcoe6G044300, Aqcoe4G304100, Aqcoe2G208000, Aqcoe6G184300, Aqcoe2G327500, Aqcoe2G255500, Aqcoe3G258800, Aqcoe7G056000, Aqcoe1G035700,
Aqcoe7G034200, Aqcoe5G037900, Aqcoe5G012300, Aqcoe5G330700, Aqcoe2G042600, Aqcoe3G034100, Aqcoe5G047800, Aqcoe1G453800, Aqcoe5G377800, Aqcoe5G188900, Aqcoe1G292200, Aqcoe6G307700, Aqcoe3G102100, Aqcoe1G063500, Aqcoe5G170200, Aqcoe6G265100, Aqcoe2G206400, Aqcoe1G220700, Aqcoe5G304200, Aqcoe7G106700, Aqcoe7G106900, Aqcoe3G109300, Aqcoe5G085900, Aqcoe4G058600, Aqcoe1G333200,
Aqcoe2G037600, Aqcoe7G309700, Aqcoe3G362000, Aqcoe4G044400, Aqcoe1G406000, Aqcoe1G170600, Aqcoe6G029100, Aqcoe3G353600, Aqcoe2G374300, Aqcoe2G224500, Aqcoe2G066800, Aqcoe5G059200, Aqcoe2G386100, Aqcoe3G428300, Aqcoe3G277600, Aqcoe3G094400, Aqcoe4G211000, Aqcoe5G077700, Aqcoe5G456000, Aqcoe6G122000, Aqcoe5G286900, Aqcoe4G152800, Aqcoe2G408600, Aqcoe2G405200, Aqcoe3G383100,
Aqcoe1G301800, Aqcoe5G320300, Aqcoe3G053100, Aqcoe1G411300, Aqcoe1G051300, Aqcoe7G160200, Aqcoe3G328300, Aqcoe5G336100, Aqcoe2G110500, Aqcoe7G186800, Aqcoe3G079800, Aqcoe1G138700, Aqcoe1G458000, Aqcoe5G465100, Aqcoe7G400100, Aqcoe2G408100, Aqcoe4G087200, Aqcoe1G002700, Aqcoe1G011600, Aqcoe3G018400, Aqcoe3G206700, Aqcoe2G030400, Aqcoe5G379600, Aqcoe2G191300, Aqcoe1G125400,
Aqcoe7G166700, Aqcoe1G025800, Aqcoe1G449600, Aqcoe7G167700, Aqcoe2G016700, Aqcoe2G435800, Aqcoe5G059300, Aqcoe6G190000, Aqcoe6G212100, Aqcoe2G375800, Aqcoe2G408700, Aqcoe4G025600, Aqcoe5G301500, Aqcoe3G047000, Aqcoe6G162900, Aqcoe2G433700, Aqcoe3G391200, Aqcoe2G348600, Aqcoe3G429100, Aqcoe3G189400, Aqcoe3G081500, Aqcoe1G338900, Aqcoe6G017200, Aqcoe1G413900, Aqcoe1G334500,
Aqcoe7G255300, Aqcoe5G376900, Aqcoe3G329200, Aqcoe2G038100, Aqcoe5G056500, Aqcoe3G041900, Aqcoe2G427300, Aqcoe1G428900, Aqcoe5G006600, Aqcoe2G195500, Aqcoe4G088100, Aqcoe3G381800, Aqcoe2G117400, Aqcoe4G277200, Aqcoe1G355400, Aqcoe3G258600, Aqcoe6G010600, Aqcoe1G056500, Aqcoe3G213900, Aqcoe5G113200, Aqcoe3G316100, Aqcoe2G245800, Aqcoe7G009000, Aqcoe5G248100, Aqcoe2G403800,
Aqcoe2G301100, Aqcoe5G158100, Aqcoe5G115200, Aqcoe6G323400, Aqcoe1G157100, Aqcoe5G157700, Aqcoe5G067500, Aqcoe4G061900, Aqcoe5G109600, Aqcoe1G501100, Aqcoe7G121300, Aqcoe3G196000, Aqcoe7G356000, Aqcoe6G296500, Aqcoe7G010000, Aqcoe5G383100, Aqcoe2G220200, Aqcoe4G097600, Aqcoe4G206800, Aqcoe4G105400, Aqcoe1G048700, Aqcoe6G189100, Aqcoe2G406400, Aqcoe4G003100, Aqcoe3G148000,
Aqcoe1G110100, Aqcoe1G035600, Aqcoe6G287200, Aqcoe2G346600, Aqcoe6G300200, Aqcoe4G238700, Aqcoe4G040500, Aqcoe3G307300, Aqcoe5G261600, Aqcoe2G208400, Aqcoe1G048800, Aqcoe6G117400, Aqcoe5G245900, Aqcoe1G306400, Aqcoe6G168700, Aqcoe7G306800, Aqcoe6G240700, Aqcoe3G055800, Aqcoe7G358200, Aqcoe2G295300, Aqcoe1G014700, Aqcoe4G213600, Aqcoe3G257900, Aqcoe3G267100, Aqcoe4G167000,
Aqcoe3G080400, Aqcoe5G110700, Aqcoe3G289800, Aqcoe5G017500, Aqcoe1G082200, Aqcoe6G132800, Aqcoe6G067800, Aqcoe3G271200, Aqcoe1G389900, Aqcoe5G285300, Aqcoe2G239500, Aqcoe5G398400, Aqcoe3G124900, Aqcoe3G336000, Aqcoe5G376700, Aqcoe7G207900, Aqcoe2G227100, Aqcoe5G444300, Aqcoe1G501200, Aqcoe5G133800, Aqcoe5G399300, Aqcoe7G168400, Aqcoe7G139500, Aqcoe7G022100, Aqcoe7G425700,
Aqcoe1G181100, Aqcoe6G035300, Aqcoe7G122300, Aqcoe1G108200, Aqcoe7G295500, Aqcoe5G038200, Aqcoe3G166400, Aqcoe5G295200, Aqcoe6G254600, Aqcoe3G222500, Aqcoe3G098000, Aqcoe5G244000, Aqcoe3G335000, Aqcoe1G093500, Aqcoe4G178900, Aqcoe6G254400, Aqcoe6G087900, Aqcoe5G155200, Aqcoe3G121100, Aqcoe7G118800, Aqcoe5G200000, Aqcoe3G359900, Aqcoe5G456100, Aqcoe7G189400, Aqcoe7G017100,
Aqcoe7G223800, Aqcoe3G318400, Aqcoe4G277300, Aqcoe6G038400, Aqcoe5G143700, Aqcoe4G140900, Aqcoe6G082800, Aqcoe1G080400, Aqcoe1G121600, Aqcoe4G020000, Aqcoe7G152300, Aqcoe1G070300, Aqcoe5G381500, Aqcoe5G155000, Aqcoe5G336200, Aqcoe1G274000, Aqcoe1G487200, Aqcoe7G425600, Aqcoe2G427400, Aqcoe7G207300, Aqcoe2G185300, Aqcoe3G099000, Aqcoe1G026000, Aqcoe4G255900, Aqcoe1G430700,
Aqcoe1G470700, Aqcoe7G385300, Aqcoe2G198100, Aqcoe7G071900, Aqcoe4G009100, Aqcoe5G177400, Aqcoe2G351200, Aqcoe6G109600, Aqcoe7G064200, Aqcoe6G323900, Aqcoe1G188600, Aqcoe1G447800, Aqcoe5G444100, Aqcoe6G097300, Aqcoe1G182800, Aqcoe4G128100, Aqcoe3G294100, Aqcoe7G305100, Aqcoe5G161100, Aqcoe7G029900, Aqcoe3G312000, Aqcoe5G336700, Aqcoe1G222200, Aqcoe1G383900, Aqcoe4G272900,
Aqcoe2G167000, Aqcoe4G184100, Aqcoe5G304000, Aqcoe3G381700, Aqcoe4G296700, Aqcoe1G243400, Aqcoe1G242100, Aqcoe2G277600, Aqcoe2G027600, Aqcoe2G267600, Aqcoe7G005100, Aqcoe1G258700, Aqcoe2G023500, Aqcoe7G375700, Aqcoe3G265100, Aqcoe4G240000, Aqcoe7G217300, Aqcoe6G039100, Aqcoe6G321400, Aqcoe3G308200, Aqcoe3G081300, Aqcoe6G005600, Aqcoe2G308500, Aqcoe1G476400, Aqcoe2G112400,
Aqcoe5G340100, Aqcoe6G147600, Aqcoe1G337200, Aqcoe4G259900, Aqcoe1G294300, Aqcoe6G289000, Aqcoe5G032700, Aqcoe7G352500, Aqcoe2G156300, Aqcoe2G006500, Aqcoe5G003000, Aqcoe1586s0001, Aqcoe7G176700, Aqcoe4G221600, Aqcoe2G347900, Aqcoe7G439200, Aqcoe7G270200, Aqcoe1G093400, Aqcoe6G130600, Aqcoe5G093900, Aqcoe1G149800, Aqcoe6G182600, Aqcoe3G186000, Aqcoe3G290900, Aqcoe1G233600,
Aqcoe2G195800, Aqcoe4G258300, Aqcoe2G351700, Aqcoe4G188800, Aqcoe7G082200, Aqcoe1G161200, Aqcoe1G470600, Aqcoe7G304700, Aqcoe3G231200, Aqcoe1G002800, Aqcoe1G239400, Aqcoe7G197900, Aqcoe2G429600, Aqcoe3G009500, Aqcoe1G137200, Aqcoe5G476900, Aqcoe2G301200, Aqcoe3G076600, Aqcoe3G309000, Aqcoe1G048000, Aqcoe6G061200, Aqcoe6G287100, Aqcoe6G003400, Aqcoe7G258400, Aqcoe1G190800,
Aqcoe4G171500, Aqcoe5G292600, Aqcoe7G129400, Aqcoe1G446600, Aqcoe1G079700, Aqcoe3G166200, Aqcoe2G158800, Aqcoe5G478400, Aqcoe5G332300, Aqcoe0905s0002, Aqcoe2G196700, Aqcoe4G008200, Aqcoe2G406300, Aqcoe4G297900, Aqcoe3G308800, Aqcoe7G098000, Aqcoe7G027700, Aqcoe4G043900, Aqcoe5G303000, Aqcoe2G434800, Aqcoe2G158000, Aqcoe1G425700, Aqcoe6G105600, Aqcoe6G163000, Aqcoe2G012100,
Aqcoe0012s0002, Aqcoe3G361000, Aqcoe1G453700, Aqcoe2G074100, Aqcoe1G321300, Aqcoe3G216200, Aqcoe5G080200, Aqcoe5G194200, Aqcoe1G123800, Aqcoe7G126900, Aqcoe6G184200, Aqcoe3G064600, Aqcoe1G418500, Aqcoe7G312300, Aqcoe3G172700, Aqcoe4G071000, Aqcoe5G339100, Aqcoe4G093300, Aqcoe1G103900, Aqcoe7G294900, Aqcoe3G138600, Aqcoe1G467400, Aqcoe1G071700, Aqcoe2G433000, Aqcoe2G258000,
Aqcoe1G007300, Aqcoe4G205600, Aqcoe5G047700, Aqcoe2G375700, Aqcoe2G185000, Aqcoe6G316800, Aqcoe7G438300, Aqcoe2G194900, Aqcoe6G201400, Aqcoe2G245700, Aqcoe5G362300, Aqcoe6G257100, Aqcoe3G270400, Aqcoe7G079900, Aqcoe1G072400, Aqcoe5G406500, Aqcoe3G257000, Aqcoe7G188200, Aqcoe6G214400, Aqcoe5G433200, Aqcoe5G133700, Aqcoe1G348400, Aqcoe4G102100, Aqcoe1G101500, Aqcoe2G365500,
Aqcoe1G355900, Aqcoe7G287000, Aqcoe3G085300, Aqcoe5G345900, Aqcoe5G021300, Aqcoe5G199200, Aqcoe1G173200, Aqcoe7G373500, Aqcoe1G404800, Aqcoe5G111500, Aqcoe6G102700, Aqcoe3G397300, Aqcoe3G009400, Aqcoe3G089700, Aqcoe2G183000, Aqcoe6G184700, Aqcoe1G025200, Aqcoe3G444300, Aqcoe7G313000, Aqcoe3G033200, Aqcoe1G021500, Aqcoe3G341200, Aqcoe6G329100, Aqcoe3G333400, Aqcoe5G091800,
Aqcoe2G046000, Aqcoe3G440100, Aqcoe0022s0001, Aqcoe3G123600, Aqcoe2G431600, Aqcoe3G437800, Aqcoe2G081500, Aqcoe6G258700, Aqcoe3G381000, Aqcoe1G425100, Aqcoe5G147900, Aqcoe6G264000, Aqcoe2G228300, Aqcoe1G494100, Aqcoe5G457700, Aqcoe6G038500, Aqcoe7G175700, Aqcoe6G044400, Aqcoe1G147600, Aqcoe1G390500, Aqcoe2G286900, Aqcoe1G384600, Aqcoe4G245500, Aqcoe1G247800, Aqcoe3G426500,
Aqcoe2G158700, Aqcoe4G209700, Aqcoe4G241600, Aqcoe1G070900, Aqcoe2G392300, Aqcoe2G438100, Aqcoe7G244100, Aqcoe3G103300, Aqcoe2G294800, Aqcoe7G073800, Aqcoe5G309000, Aqcoe1G257200, Aqcoe6G296600, Aqcoe3G252400, Aqcoe6G227100, Aqcoe1G139400, Aqcoe2G102500, Aqcoe1G094300, Aqcoe5G161900, Aqcoe6G226900, Aqcoe1G305700, Aqcoe4G286300, Aqcoe4G004000, Aqcoe5G367800, Aqcoe5G139200,
Aqcoe4G261900, Aqcoe4G297400, Aqcoe1G438800, Aqcoe6G146300, Aqcoe4G147300, Aqcoe2G242100, Aqcoe6G286900, Aqcoe2G126400, Aqcoe1G378300, Aqcoe3G301600, Aqcoe3G390200, Aqcoe7G417500, Aqcoe4G264700, Aqcoe2G305400, Aqcoe7G093900, Aqcoe1G330500, Aqcoe1G487100, Aqcoe3G102200, Aqcoe1G050300, Aqcoe6G323000, Aqcoe7G115700, Aqcoe6G023400, Aqcoe7G115800, Aqcoe4G240400, Aqcoe1G206600,
Aqcoe3G316900, Aqcoe3G097300, Aqcoe1G147700, Aqcoe5G445700, Aqcoe6G181800, Aqcoe4G298000, Aqcoe5G020500, Aqcoe1G040700, Aqcoe3G034200, Aqcoe7G141700, Aqcoe1G467300, Aqcoe2G360700, Aqcoe3G112900, Aqcoe6G184800, Aqcoe5G097500, Aqcoe6G198000, Aqcoe1G337100, Aqcoe1G017700, Aqcoe3G201800, Aqcoe2G363100, Aqcoe7G308000, Aqcoe7G109700, Aqcoe5G409600, Aqcoe3G338300, Aqcoe1G340700,
Aqcoe7G123500, Aqcoe3G400600, Aqcoe7G145000, Aqcoe3G154100, Aqcoe2G431500, Aqcoe7G266200, Aqcoe2G249400, Aqcoe7G060900, Aqcoe4G284600, Aqcoe3G171300, Aqcoe4G270400, Aqcoe4G009600, Aqcoe3G336300, Aqcoe3G113800, Aqcoe5G281500
